# Ascorbate and aldarate metabolism - Thermoanaerobacter mathranii
KEGG pathway tmt00053
Organism: Thermoanaerobacter mathranii (Prokaryotes > Bacteria > Clostridia > Thermoanaerobacter)
Genes are placed on KEGG's reference pathway by orthology. The organism may not use every step.
Class: Metabolism > Carbohydrate metabolism

## Ascorbate degradation, ascorbate => D-xylulose-5P (module M00550, partly present)
Step 1: Ascorbate => L-Ascorbate 6-phosphate. Protein N(pi)-phospho-L-histidine + Ascorbate <=> Protein histidine + L-Ascorbate 6-phosphate (R07671, EC 2.7.1.194). Catalysed by ascorbate PTS system EIIB component: Tmath_0343; ascorbate PTS system EIIC component: Tmath_0342.
Step 2: L-Ascorbate 6-phosphate => 3-Dehydro-L-gulonate 6-phosphate. L-Ascorbate 6-phosphate + H2O <=> 3-Dehydro-L-gulonate 6-phosphate (R07677, EC 3.1.1.-). Catalysed by L-ascorbate 6-phosphate lactonase: Tmath_0347.
Step 3: 3-Dehydro-L-gulonate 6-phosphate => L-Xylulose 5-phosphate. 3-Dehydro-L-gulonate 6-phosphate + H+ <=> L-Xylulose 5-phosphate + CO2 (R07125, EC 4.1.1.85). Catalysed by 3-dehydro-L-gulonate-6-phosphate decarboxylase: Tmath_0344.
Step 4: L-Xylulose 5-phosphate => L-Ribulose 5-phosphate. L-Ribulose 5-phosphate <=> L-Xylulose 5-phosphate (R03244, EC 5.1.3.22). Catalysed by L-ribulose-5-phosphate 3-epimerase: Tmath_0345.
Step 5: L-Ribulose 5-phosphate <=> D-Xylulose 5-phosphate (R05850, EC 5.1.3.4). Catalysed by L-ribulose-5-phosphate 4-epimerase: Tmath_0346, Tmath_1685.
